Coenzyme metabolism > chlorophyll metabolism > chlorophyll catabolism > PAO-phyllobilin pathway > red chlorophyll catabolite reductase (RCCR)
Acer truncatum, MapMan bin assignment (PLAZA 5.0)

Identifier: 7.13.2.5.4
Parent bin: Coenzyme metabolism > chlorophyll metabolism > chlorophyll catabolism > PAO-phyllobilin pathway

Genes assigned to this bin (3):
- Atru.chr3.332
- Atru.chr3.335
- Atru.chr3.333
